# Valine, leucine and isoleucine biosynthesis - Buceros rhinoceros silvestris (rhinoceros hornbill)
KEGG pathway brhi00290
Organism: Buceros rhinoceros silvestris (rhinoceros hornbill) (Eukaryotes > Animals > Birds > other Telluraves)
Derived from the reference map by orthology, which does not show that the pathway is active here.
Class: Metabolism > Amino acid metabolism

Reactions:
  3-Methyl-2-oxobutanoic acid => L-Valine. L-Valine + 2-Oxoglutarate <=> 3-Methyl-2-oxobutanoic acid + L-Glutamate (R01214, EC 2.6.1.42). Catalysed by branched-chain amino acid aminotransferase: BCAT1 (104498106).
  (S)-3-Methyl-2-oxopentanoic acid => L-Isoleucine. L-Isoleucine + 2-Oxoglutarate <=> (S)-3-Methyl-2-oxopentanoic acid + L-Glutamate (R02199, EC 2.6.1.42). Catalysed by branched-chain amino acid aminotransferase: BCAT1.
  L-Threonine => 2-Oxobutanoate. L-Threonine <=> 2-Oxobutanoate + Ammonia (R00996, EC 4.3.1.19). Catalysed by threonine dehydratase: 104488851.
  L-Leucine <=> 4-Methyl-2-oxopentanoate. L-Leucine + 2-Oxoglutarate <=> 4-Methyl-2-oxopentanoate + L-Glutamate (R01090, EC 2.6.1.42). Catalysed by branched-chain amino acid aminotransferase: BCAT1.
